Tetrahydrofolate interconversion in Polaribacter filamentus

Class: One-carbon metabolism. Proteins placed by automatic annotation (unreviewed entries).

Member: glycine hydroxymethyltransferase (EC 2.1.2.1). Genes: glyA (BST83_05255, A0A2S7L107)
  (6R)-5,10-methylene-5,6,7,8-tetrahydrofolate + glycine + H2O = (6S)-5,6,7,8-tetrahydrofolate + L-serine [RHEA:15481]
Member: methylenetetrahydrofolate reductase (NADH) (EC 1.5.1.54); methylenetetrahydrofolate reductase [NAD(P)H] (EC 1.5.1.20). Genes: BST83_00495 (A0A2S7L1T1)
  (6S)-5-methyl-5,6,7,8-tetrahydrofolate + NAD(+) = (6R)-5,10-methylene-5,6,7,8-tetrahydrofolate + NADH + H(+) [RHEA:19821]
Member: formate--tetrahydrofolate ligase (EC 6.3.4.3). Genes: fhs (BST83_12775, A0A2S7KZ38)
  (6S)-5,6,7,8-tetrahydrofolate + formate + ATP = (6R)-10-formyltetrahydrofolate + ADP + phosphate [RHEA:20221]
Member: methylenetetrahydrofolate dehydrogenase (NADP(+)) (EC 1.5.1.5); methenyltetrahydrofolate cyclohydrolase (EC 3.5.4.9). Genes: folD (BST83_04520, A0A2S7KVD6)
  (6R)-5,10-methylene-5,6,7,8-tetrahydrofolate + NADP(+) = (6R)-5,10-methenyltetrahydrofolate + NADPH [RHEA:22812]
  (6R)-5,10-methenyltetrahydrofolate + H2O = (6R)-10-formyltetrahydrofolate + H(+) [RHEA:23700]
